# Glycine, serine and threonine metabolism - Propithecus coquereli (Coquerel's sifaka)
KEGG pathway pcoq00260
Organism: Propithecus coquereli (Coquerel's sifaka) (Eukaryotes > Animals > Mammals > Primates)
The steps and any description are KEGG's general ones. This genome's genes are matched to them by orthology.
Class: Metabolism > Amino acid metabolism

Serine is derived from 3-phospho-D-glycerate, an intermediate of glycolysis, and glycine is derived from serine. Threonine is an essential amino acid, which animals cannot synthesize. In bacteria and plants, threonine is derived from aspartate.

Serine biosynthesis, glycerate-3P => serine (module M00020, complete in this genome):
Step 1: 3-Phospho-D-glycerate <=> 3-Phosphonooxypyruvate. 3-Phospho-D-glycerate + NAD+ <=> 3-Phosphonooxypyruvate + NADH + H+ (R01513, EC 1.1.1.95). Catalysed by D-3-phosphoglycerate dehydrogenase / 2-oxoglutarate reductase: PHGDH (105809614).
Step 2: 3-Phosphonooxypyruvate <=> O-Phospho-L-serine. O-Phospho-L-serine + 2-Oxoglutarate <=> 3-Phosphonooxypyruvate + L-Glutamate (R04173, EC 2.6.1.52). Catalysed by phosphoserine aminotransferase: PSAT1 (105815494).
Step 3: O-Phospho-L-serine => L-Serine. O-Phospho-L-serine + H2O <=> L-Serine + Orthophosphate (R00582, EC 3.1.3.3). Catalysed by phosphoserine phosphatase: PSPH (105807040).

Betaine biosynthesis, choline => betaine (module M00555, complete in this genome):
Step 1: Choline => Betaine aldehyde. Choline + Acceptor <=> Betaine aldehyde + Reduced acceptor (R01025, EC 1.1.99.1). Catalysed by choline dehydrogenase: CHDH (105805320).
Step 2: Betaine aldehyde => Betaine. Betaine aldehyde + NAD+ + H2O <=> Betaine + NADH + 2 H+ (R02565, EC 1.2.1.8). Catalysed by aldehyde dehydrogenase family 7 member A1: ALDH7A1 (105826344). Alternatively: Betaine aldehyde + NADP+ + H2O <=> Betaine + NADPH + 2 H+ (R02566, EC 1.2.1.8). Catalysed by aldehyde dehydrogenase family 7 member A1: ALDH7A1.

Glycine cleavage system (module M00621, complete in this genome):
Step 1: Glycine + Lipoylprotein <=> [Protein]-S8-aminomethyldihydrolipoyllysine + CO2 (R03425, EC 1.4.4.2). Catalysed by glycine cleavage system P protein (glycine dehydrogenase): GLDC (105812850).
Step 2: [Protein]-S8-aminomethyldihydrolipoyllysine + Tetrahydrofolate <=> Dihydrolipoylprotein + 5,10-Methylenetetrahydrofolate + Ammonia (R04125, EC 2.1.2.10). Catalysed by glycine cleavage system T protein (aminomethyltransferase): AMT (105819540).
Step 3: Dihydrolipoylprotein => Lipoylprotein. Dihydrolipoylprotein + NAD+ <=> Lipoylprotein + NADH + H+ (R03815, EC 1.8.1.4). Catalysed by dihydrolipoyl dehydrogenase: DLD (105815193).
Step 4: From the substrate of step 2: Glycine + Tetrahydrofolate => Ammonia + 5,10-Methylenetetrahydrofolate. Glycine + Tetrahydrofolate + NAD+ <=> 5,10-Methylenetetrahydrofolate + Ammonia + CO2 + NADH + H+ (R01221, EC 1.4.1.27). Catalysed by glycine cleavage system P protein (glycine dehydrogenase): GLDC; dihydrolipoyl dehydrogenase: DLD; glycine cleavage system T protein (aminomethyltransferase): AMT; glycine cleavage system H protein: 105812774, GCSH (105813458), 105815865.

Betaine metabolism, animals, betaine => glycine (module M00974, complete in this genome):
Step 1: Betaine => N,N-Dimethylglycine. Betaine + L-Homocysteine <=> N,N-Dimethylglycine + L-Methionine (R02821, EC 2.1.1.5). Catalysed by betaine-homocysteine S-methyltransferase: BHMT (105826595).
Step 2: N,N-Dimethylglycine => Sarcosine. N,N-Dimethylglycine + Tetrahydrofolate + Electron-transferring flavoprotein <=> Sarcosine + 5,10-Methylenetetrahydrofolate + Reduced electron-transferring flavoprotein (R01565, EC 1.5.8.4). Catalysed by dimethylglycine dehydrogenase: DMGDH (105826497).
Step 3: Sarcosine => Glycine. Sarcosine + Tetrahydrofolate + Electron-transferring flavoprotein <=> Glycine + 5,10-Methylenetetrahydrofolate + Reduced electron-transferring flavoprotein (R00611, EC 1.5.8.3). Catalysed by sarcosine dehydrogenase: SARDH (105826695).

Creatine pathway (module M00047, complete in this genome):
Step 1: L-Arginine => Guanidinoacetate. L-Arginine + Glycine <=> L-Ornithine + Guanidinoacetate (R00565, EC 2.1.4.1). Catalysed by glycine amidinotransferase: GATM (105814457).
Step 2: Guanidinoacetate => Creatine. S-Adenosyl-L-methionine + Guanidinoacetate <=> S-Adenosyl-L-homocysteine + Creatine (R01883, EC 2.1.1.2). Catalysed by guanidinoacetate N-methyltransferase: GAMT (105811288).
Step 3: Creatine => Phosphocreatine. ATP + Creatine <=> ADP + Phosphocreatine (R01881, EC 2.7.3.2). Catalysed by creatine kinase: CKB (105812604), 105814396, CKMT2 (105826533); creatine kinase M-type: CKM (105817664).
Step 4: Phosphocreatine => Creatinine. Phosphocreatine <=> Creatinine + Orthophosphate (R07420). Non-enzymatic.

Further reactions:
  Sarcosine => Glycine. Sarcosine + H2O + Oxygen <=> Glycine + Formaldehyde + Hydrogen peroxide (R00610, EC 1.5.3.1). Catalysed by sarcosine oxidase / L-pipecolate oxidase: PIPOX (105813556).
  Glycine <=> L-Serine. 5,10-Methylenetetrahydrofolate + Glycine + H2O <=> Tetrahydrofolate + L-Serine (R00945, EC 2.1.2.1). Catalysed by glycine hydroxymethyltransferase: SHMT2 (105816534), SHMT1 (105826963).
  L-Serine => Pyruvate. L-Serine <=> Pyruvate + Ammonia (R00220, EC 4.3.1.17, 4.3.1.19). Catalysed by L-serine/L-threonine ammonia-lyase: SDS (105825648), SDSL (105825681).
  L-Serine + L-Homocysteine => L-Cystathionine. L-Serine + L-Homocysteine <=> L-Cystathionine + H2O (R01290, EC 4.2.1.22). Catalysed by cystathionine beta-synthase: CBS (105822916).
  Glycine <=> Sarcosine. S-Adenosyl-L-methionine + Glycine <=> S-Adenosyl-L-homocysteine + Sarcosine (R00367, EC 2.1.1.20). Catalysed by glycine N-methyltransferase: GNMT (105807466).
  Glycine <=> L-2-Amino-3-oxobutanoic acid. Acetyl-CoA + Glycine <=> CoA + L-2-Amino-3-oxobutanoic acid (R00371, EC 2.3.1.29). Catalysed by glycine C-acetyltransferase: GCAT (105805264).
  Aminoacetone => Methylglyoxal. Aminoacetone + H2O + Oxygen <=> Methylglyoxal + Ammonia + Hydrogen peroxide (R02529, EC 1.4.3.21, 1.4.3.4). Catalysed by monoamine oxidase: MAOB (105809033), MAOA (105809065); primary-amine oxidase: AOC2 (105820243).
  Glycine <=> Glyoxylate. Glycine + 2-Oxoglutarate <=> Glyoxylate + L-Glutamate (R00372, EC 2.6.1.44). Catalysed by alanine-glyoxylate transaminase / (R)-3-amino-2-methylpropionate-pyruvate transaminase: AGXT2 (105807191); alanine-glyoxylate transaminase / serine-glyoxylate transaminase / serine-pyruvate transaminase: AGXT (105824830).
  Glycine => 5-Aminolevulinate. Succinyl-CoA + Glycine <=> 5-Aminolevulinate + CoA + CO2 (R00830, EC 2.3.1.37). Catalysed by 5-aminolevulinate synthase: ALAS2 (105824253), ALAS1 (105825694).
  L-Threonine => 2-Oxobutanoate. L-Threonine <=> 2-Oxobutanoate + Ammonia (R00996, EC 4.3.1.19). Catalysed by L-serine/L-threonine ammonia-lyase: SDS, SDSL.
  L-Threonine => L-2-Amino-3-oxobutanoic acid. L-Threonine + NAD+ <=> L-2-Amino-3-oxobutanoic acid + NADH + H+ (R01465, EC 1.1.1.103). Catalysed by threonine 3-dehydrogenase: 105805836.
  L-Serine <=> Hydroxypyruvate. L-Serine + Pyruvate <=> Hydroxypyruvate + L-Alanine (R00585, EC 2.6.1.51). Catalysed by alanine-glyoxylate transaminase / serine-glyoxylate transaminase / serine-pyruvate transaminase: AGXT.
  L-Serine <=> Glycine. L-Serine + Glyoxylate <=> Hydroxypyruvate + Glycine (R00588, EC 2.6.1.45). Catalysed by alanine-glyoxylate transaminase / serine-glyoxylate transaminase / serine-pyruvate transaminase: AGXT.
  L-Serine <=> D-Serine (R00589, EC 5.1.1.18). Catalysed by serine racemase: 105807759, SRR (105817369).
  L-Serine => L-Cysteine. L-Serine + Hydrogen sulfide <=> L-Cysteine + H2O (R00891, EC 4.2.1.22). Catalysed by cystathionine beta-synthase: CBS.
  D-Glycerate <=> Hydroxypyruvate. D-Glycerate + NAD+ <=> Hydroxypyruvate + NADH + H+ (R01388, EC 1.1.1.81). Catalysed by glyoxylate/hydroxypyruvate reductase: GRHPR (105820234).
  D-Glycerate <=> Hydroxypyruvate. D-Glycerate + NADP+ <=> Hydroxypyruvate + NADPH + H+ (R01392, EC 1.1.1.79, 1.1.1.81). Catalysed by glyoxylate/hydroxypyruvate reductase: GRHPR.
  D-Glycerate => 2-Phospho-D-glycerate. D-Glycerate + ATP <=> 2-Phospho-D-glycerate + ADP (R08572, EC 2.7.1.165). Catalysed by glycerate 2-kinase: GLYCTK (105806038).
  2-Phospho-D-glycerate <=> 3-Phospho-D-glycerate (R01518, EC 5.4.2.11). Catalysed by 2,3-bisphosphoglycerate-dependent phosphoglycerate mutase: PGAM2 (105812477), PGAM1 (105818477); bisphosphoglycerate/phosphoglycerate mutase: BPGM (105815458).

Compounds on the reference map, across all species:
CO2; Ammonia; Pyruvate; Glycine; Glyoxylate; L-Aspartate; L-Serine; L-Tryptophan; L-Cysteine; Tetrahydrofolate; 2-Oxobutanoate; Choline; 5,10-Methylenetetrahydrofolate; Hydroxypyruvate; L-Threonine; 3-Phospho-D-glycerate; Sarcosine; D-Glycerate; L-Homoserine; Creatine; 5-Aminolevulinate; L-Aspartate 4-semialdehyde; Methylglyoxal; Betaine aldehyde; Guanidinoacetate; 2-Phospho-D-glycerate; Betaine; D-Serine; 1,3-Diaminopropane; O-Phospho-L-serine; N,N-Dimethylglycine; O-Phospho-L-homoserine; [Protein]-S8-aminomethyldihydrolipoyllysine; Aminoacetone; Lipoylprotein; L-Cystathionine; Phosphatidylserine; Dihydrolipoylprotein; 4-Phospho-L-aspartate; (R)-1-Aminopropan-2-ol; 3-Phosphonooxypyruvate; L-2,4-Diaminobutanoate; L-2-Amino-3-oxobutanoic acid; L-Allothreonine; Ectoine; N(gamma)-Acetyldiaminobutyrate; 5-Hydroxyectoine; N(alpha)-Acetyl-L-2,4-diaminobutyrate

Modules complete in this genome:
  Serine biosynthesis, glycerate-3P => serine (M00020)
  Creatine pathway (M00047)
  Betaine biosynthesis, choline => betaine (M00555)
  Glycine cleavage system (M00621)
  Betaine metabolism, animals, betaine => glycine (M00974)

Related pathways:
  Glycolysis / Gluconeogenesis; Citrate cycle (TCA cycle); Purine metabolism; Alanine, aspartate and glutamate metabolism; Cysteine and methionine metabolism; Valine, leucine and isoleucine biosynthesis; Arginine and proline metabolism; D-Amino acid metabolism; Glycerophospholipid metabolism; Sphingolipid metabolism; Pyruvate metabolism; Glyoxylate and dicarboxylate metabolism; Propanoate metabolism; Porphyrin metabolism; Sulfur metabolism
